L-tryptophan biosynthesis in Phytoactinopolyspora mesophila

Class: Amino-acid biosynthesis. Proteins placed by automatic annotation (unreviewed entries).

Sub-pathway: L-tryptophan from chorismate
Step 1 of 5: anthranilate synthase (EC 4.1.3.27). Genes: trpE (F7O44_00065, A0A7K3LZ18)
  chorismate + L-glutamine = anthranilate + pyruvate + L-glutamate + H(+) [RHEA:21732]
Step 2 of 5: anthranilate phosphoribosyltransferase (EC 2.4.2.18). Genes: trpD (F7O44_09440, A0A7K3M1W5)
  N-(5-phospho-beta-D-ribosyl)anthranilate + diphosphate = 5-phospho-alpha-D-ribose 1-diphosphate + anthranilate [RHEA:11768]
Step 4 of 5: indole-3-glycerol-phosphate synthase (EC 4.1.1.48). Genes: trpC (F7O44_00085, A0A7K3LXT9)
  1-(2-carboxyphenylamino)-1-deoxy-D-ribulose 5-phosphate + H(+) = (1S,2R)-1-C-(indol-3-yl)glycerol 3-phosphate + CO2 + H2O [RHEA:23476]
Step 5 of 5: tryptophan synthase (EC 4.2.1.20). Genes: trpA (F7O44_00105, A0A7K3LWS4), trpB (F7O44_00100, A0A7K3LWW7)
  (1S,2R)-1-C-(indol-3-yl)glycerol 3-phosphate + L-serine = D-glyceraldehyde 3-phosphate + L-tryptophan + H2O [RHEA:10532]
